Coenzyme metabolism > molybdenum cofactor biosynthesis > molybdopterin biosynthesis > sulphurylase (CNX5)
Daucus carota, MapMan bin assignment (PLAZA 5.0)

Identifier: 7.1.2.1
Parent bin: Coenzyme metabolism > molybdenum cofactor biosynthesis > molybdopterin biosynthesis

Genes assigned to this bin (1):
- DCAR_016653
